Pathway: Glyoxylate and dicarboxylate metabolism - Limosilactobacillus pontis
KEGG pathway lpon00630
Organism: Limosilactobacillus pontis (Prokaryotes > Bacteria > Bacilli > Limosilactobacillus)
Genes are placed on KEGG's reference pathway by orthology. The organism may not use every step.
Class: Metabolism > Carbohydrate metabolism

[Reactions]
Acetyl-CoA => Acetoacetyl-CoA. 2 Acetyl-CoA <=> CoA + Acetoacetyl-CoA (R00238, EC 2.3.1.9). Catalysed by acetyl-CoA C-acetyltransferase: LP475_00240.
Glycine => Ammonia. Glycine + Tetrahydrofolate + NAD+ <=> 5,10-Methylenetetrahydrofolate + Ammonia + CO2 + NADH + H+ (R01221, EC 1.4.1.27). Catalysed by dihydrolipoyl dehydrogenase: lpdA (LP475_03320); glycine cleavage system H protein: LP475_05295.
L-Glutamate => L-Glutamine. ATP + L-Glutamate + Ammonia <=> ADP + Orthophosphate + L-Glutamine (R00253, EC 6.3.1.2). Catalysed by glutamine synthetase: glnA (LP475_05610).
